Cholesterol metabolism in Paeniclostridium sordellii W2922
Subsystem of AGORA2 Paeniclostridium sordellii W2922, a genome-scale metabolic model of Paeniclostridium sordellii W2922, version 2.01. It holds 4 reactions and 5 genes.
Reactions are grouped by the subsystem they have in other AGORA2 strains.

1. Dimethylallyltranstransferase, EC 2.5.1.1
   Dimethylallyl diphosphate + Isopentenyl diphosphate → Geranyl diphosphate + Diphosphate  (cytoplasm)
   Genes: unknown genes and Paeniclostridium_sordellii_W2922__.RAST.CDS.2634

2. Geranyltranstransferase, EC 2.5.1.10
   Geranyl diphosphate + Isopentenyl diphosphate → Farnesyl diphosphate + Diphosphate  (cytoplasm)
   Genes: Paeniclostridium_sordellii_W2922__.RAST.CDS.2634 and unknown genes

3. Farnesyltranstransferase, EC 2.5.1.29
   Farnesyl diphosphate + Isopentenyl diphosphate → 2-trans,6-trans,10-trans-geranylgeranyl diphosphate(3-) + Diphosphate  (cytoplasm)
   Genes: Paeniclostridium_sordellii_W2922__.RAST.CDS.2945 or Paeniclostridium_sordellii_W2922__.RAST.CDS.2868

4. Farnesyltranstransferase (Trans, Trans, Cis-Geranylgeranyl Diphosphate-Generating), EC 2.5.1.-
   Farnesyl diphosphate + Isopentenyl diphosphate → Diphosphate + trans,trans,cis-Geranylgeranyl diphosphate  (cytoplasm)
   Genes: Paeniclostridium_sordellii_W2922__.RAST.CDS.3086 or Paeniclostridium_sordellii_W2922__.RAST.CDS.2775

Genes: Paeniclostridium_sordellii_W2922__.RAST.CDS.2634, Paeniclostridium_sordellii_W2922__.RAST.CDS.2945, Paeniclostridium_sordellii_W2922__.RAST.CDS.2868, Paeniclostridium_sordellii_W2922__.RAST.CDS.3086, Paeniclostridium_sordellii_W2922__.RAST.CDS.2775